L-lysine biosynthesis via AAA pathway in Aspergillus transmontanensis

Class: Amino-acid biosynthesis. Proteins placed by automatic annotation (unreviewed entries).

Sub-pathway: L-alpha-aminoadipate from 2-oxoglutarate
Step 1 of 5: homocitrate synthase (EC 2.3.3.14). Genes: BDV41DRAFT_545420 (A0A5N6VPL3), BDV41DRAFT_567324 (A0A5N6VQX3)
  acetyl-CoA + 2-oxoglutarate + H2O = (2R)-homocitrate + CoA + H(+) [RHEA:12929]
Step 3 of 5: homoaconitate hydratase (EC 4.2.1.36). Genes: BDV41DRAFT_114155 (A0A5N6VDM2)
  (2R,3S)-homoisocitrate = cis-homoaconitate + H2O [RHEA:15485]

Sub-pathway: L-lysine from L-alpha-aminoadipate (fungal route)
Step 1 of 3: L-2-aminoadipate reductase (EC 1.2.1.95); L-aminoadipate-semialdehyde dehydrogenase (EC 1.2.1.31). Genes: BDV41DRAFT_567873 (A0A5N6VJU3)
  (S)-2-amino-6-oxohexanoate + AMP + diphosphate + NADP(+) = L-2-aminoadipate + NADPH + ATP + H(+) [RHEA:46936]
  (S)-2-amino-6-oxohexanoate + NAD(+) + H2O = L-2-aminoadipate + NADH + 2 H(+) [RHEA:12308]
  (S)-2-amino-6-oxohexanoate + NADP(+) + H2O = L-2-aminoadipate + NADPH + 2 H(+) [RHEA:12304]
Step 3 of 3: saccharopine dehydrogenase (NAD(+), L-lysine-forming) (EC 1.5.1.7). Genes: BDV41DRAFT_588739 (A0A5N6WFT9)
  L-saccharopine + NAD(+) + H2O = L-lysine + 2-oxoglutarate + NADH + H(+) [RHEA:12440]
